A KEGG organism pathway
Organism: Gluconobacter japonicus (Prokaryotes > Bacteria > Alphaproteobacteria > Gluconobacter)
Projected from a reference pathway through KEGG orthologs, so not all of it need apply to this organism.
Only part of this genome's gene assignments is listed here.

Reactions:
- 3-Phospho-D-glyceroyl phosphate => D-Glyceraldehyde 3-phosphate. D-Glyceraldehyde 3-phosphate + Orthophosphate + NAD+ <=> 3-Phospho-D-glyceroyl phosphate + NADH + H+ (R01061, EC 1.2.1.12). Catalysed by glyceraldehyde 3-phosphate dehydrogenase (phosphorylating): gap (ACQW08_00400).
- D-Glyceraldehyde 3-phosphate <=> Glycerone phosphate (R01015, EC 5.3.1.1). Catalysed by triosephosphate isomerase (TIM): tpiA (ACQW08_05075).
- D-Ribose 5-phosphate <=> D-Ribulose 5-phosphate (R01056, EC 5.3.1.6). Catalysed by ribose 5-phosphate isomerase A: rpiA (ACQW08_09555).

The pathway described above: Carbon fixation in photosynthetic organisms - Gluconobacter japonicus
KEGG pathway gjo00710
Class: Metabolism > Energy metabolism
